FAD biosynthesis in Lysobacter arseniciresistens ZS79

Class: Cofactor biosynthesis. Proteins placed by automatic annotation (unreviewed entries).

Sub-pathway: FAD from FMN
Step 1 of 1: FAD synthase (EC 2.7.7.2); riboflavin kinase (EC 2.7.1.26). Genes: N799_03765 (A0A0A0F030)
  FMN + ATP + H(+) = FAD + diphosphate [RHEA:17237]
  riboflavin + ATP = FMN + ADP + H(+) [RHEA:14357]
